Organism: Caloramator australicus RC3. Proteins placed by automatic annotation (unreviewed entries).

Member: glycerol-3-phosphate dehydrogenase [NAD(P)(+)] (EC 1.1.1.94); glycerol-3-phosphate dehydrogenase (NAD(+)) (EC 1.1.1.8). Genes: gpsA (CAAU_1295, I7K787)
  sn-glycerol 3-phosphate + NAD(+) = dihydroxyacetone phosphate + NADH + H(+) [RHEA:11092]
  sn-glycerol 3-phosphate + NADP(+) = dihydroxyacetone phosphate + NADPH + H(+) [RHEA:11096]

Pathway: glycerophospholipid metabolism (membrane lipid metabolism) in Caloramator australicus RC3.
